A KEGG organism pathway
Organism: Niastella koreensis (Prokaryotes > Bacteria > Bacteroidota > Niastella)
Genes are placed on KEGG's reference pathway by orthology. The organism may not use every step.

Reactions
- Daidzin => Daidzein. Daidzin + H2O <=> Daidzein + beta-D-Glucose (R13051, EC 3.2.1.21). Catalysed by beta-glucosidase: Niako_0058, Niako_0825, Niako_2383, Niako_2441, Niako_2679, Niako_2849, Niako_6103, Niako_6813, Niako_7277.
- Genistin => Genistein. Genistin + H2O <=> Genistein + beta-D-Glucose (R13052, EC 3.2.1.21). Catalysed by beta-glucosidase: Niako_0058, Niako_0825, Niako_2383, Niako_2441, Niako_2679, Niako_2849, Niako_6103, Niako_6813, Niako_7277.
- Rutin => Isoquercitrin. Rutin + H2O <=> Isoquercitrin + beta-L-Rhamnose (R13063, EC 3.2.1.40). Catalysed by alpha-L-rhamnosidase: Niako_2527, Niako_3590, Niako_3601, Niako_3653, Niako_5002.
- Isoquercitrin => Quercetin. Isoquercitrin + H2O <=> Quercetin + beta-D-Glucose (R13065, EC 3.2.1.21). Catalysed by beta-glucosidase: Niako_0058, Niako_0825, Niako_2383, Niako_2441, Niako_2679, Niako_2849, Niako_6103, Niako_6813, Niako_7277.
- Naringin => Naringenin 7-O-beta-D-glucoside. Naringin + H2O <=> Naringenin 7-O-beta-D-glucoside + beta-L-Rhamnose (R13064, EC 3.2.1.40). Catalysed by alpha-L-rhamnosidase: Niako_2527, Niako_3590, Niako_3601, Niako_3653, Niako_5002.
- Naringenin 7-O-beta-D-glucoside => Naringenin. Naringenin 7-O-beta-D-glucoside + H2O <=> Naringenin + beta-D-Glucose (R13081, EC 3.2.1.21). Catalysed by beta-glucosidase: Niako_0058, Niako_0825, Niako_2383, Niako_2441, Niako_2679, Niako_2849, Niako_6103, Niako_6813, Niako_7277.

This pathway is Degradation of flavonoids - Niastella koreensis.
KEGG pathway nko00946
Class: Metabolism > Biosynthesis of other secondary metabolites

Flavonoids are polyphenolic compounds with the C6-C3-C6 skeleton structure. Natural flavonoids, including their O-glycoside and C-glycoside forms, are synthesized as plant secondary metabolites and thus ubiquitously found in foods of plant origin. Because of the potential health benefits of dietary flavonoids, there has been much interest in characterizing the involvement of gut microbiome and identifying key metabolites and their interactions. For example, equol metabolized from soy products is known to have estrogenic activity.
